Organism: Spirodela polyrhiza
Source: MapMan bin assignment (MapMan store resource 545)

Genes assigned to this bin (1):
- spipo2g0114000

MapMan bin: Protein homeostasis > ubiquitin-proteasome system > membrane-associated protein degradation > ER-associated protein degradation (ERAD) > substrate processing > ubiquitin-binding adaptor (UFD3)
Identifier: 19.2.4.2.3.2
Parent bin: Protein homeostasis > ubiquitin-proteasome system > membrane-associated protein degradation > ER-associated protein degradation (ERAD) > substrate processing
